Organism: Cristinia sonorae. Proteins placed by automatic annotation (unreviewed entries).

Other members. Genes: BXZ70DRAFT_886857 (A0A8K0XTZ1)

Pathway: 7,8-dihydroneopterin triphosphate biosynthesis (cofactor biosynthesis) in Cristinia sonorae.
